Pathway: Vitamin digestion and absorption - Alnus glutinosa (common alder)
KEGG pathway aglu04977
Organism: Alnus glutinosa (common alder) (Eukaryotes > Plants > Eudicots > Birch family)
Projected from a reference pathway through KEGG orthologs, so not all of it need apply to this organism.
Class: Organismal Systems > Digestive system

Genes:
  133873017: LIMR family protein At5g01460 [K14617]
  133883123: nucleobase-ascorbate transporter 11 [K14611]
